A KEGG organism pathway
Organism: Mycolicibacterium wolinskyi str. Jessa 2025
Genes are placed on KEGG's reference pathway by orthology. The organism may not use every step.
Only part of this genome's gene assignments is listed here.

## Reactions
- 2-Oxo-3-hydroxy-4-phosphobutanoate <=> O-Phospho-4-hydroxy-L-threonine. O-Phospho-4-hydroxy-L-threonine + 2-Oxoglutarate <=> 2-Oxo-3-hydroxy-4-phosphobutanoate + L-Glutamate (R05085, EC 2.6.1.52). Catalysed by phosphoserine aminotransferase: serC (ACOI2T_05710).
- D-Ribose 5-phosphate + D-Glyceraldehyde 3-phosphate + L-Glutamine => Pyridoxal phosphate. D-Ribose 5-phosphate + D-Glyceraldehyde 3-phosphate + L-Glutamine <=> Pyridoxal phosphate + L-Glutamate + 3 H2O + Orthophosphate (R10089, EC 4.3.3.6). Catalysed by pyridoxal 5'-phosphate synthase pdxS subunit: pdxS (ACOI2T_10035), pdxS (ACOI2T_14455), pdxS (ACOI2T_16365), pdxS (ACOI2T_20515), pdxS (ACOI2T_34245); pyridoxal 5'-phosphate synthase pdxT subunit: pdxT (ACOI2T_20505).

The pathway described above: Vitamin B6 metabolism - Mycolicibacterium wolinskyi str. Jessa 2025
KEGG pathway mwj00750
Class: Metabolism > Metabolism of cofactors and vitamins

## Modules complete in this genome
- Pyridoxal phosphate biosynthesis, R5P + glyceraldehyde-3P + glutamine => pyridoxal-P (M00916)
